Pyruvate fermentation in Acetobacteroides hydrogenigenes

Class: Fermentation. Proteins placed by automatic annotation (unreviewed entries).

Sub-pathway: formate from pyruvate
Step 1 of 1: formate C-acetyltransferase (EC 2.3.1.54). Genes: CLV25_102142 (A0A4R2F4V4)
  formate + acetyl-CoA = pyruvate + CoA [RHEA:11844]
